Organism: Oleispira antarctica RB-8. Proteins placed by automatic annotation (unreviewed entries).

Sub-pathway: GMP from XMP (L-Gln route)
Step 1 of 1: GMP synthase (glutamine-hydrolyzing) (EC 6.3.5.2). Genes: guaA (OLEAN_C28880, R4YUU6)
  XMP + L-glutamine + ATP + H2O = GMP + L-glutamate + AMP + diphosphate + 2 H(+) [RHEA:11680]

Pathway: GMP biosynthesis (purine metabolism) in Oleispira antarctica RB-8.
